Clusters of the STRING functional association network
Organism: Phaseolus vulgaris

Xanthoxin dehydrogenase ABA2-like, and Peroxisomal 2,4-dienoyl-CoA reductase [(3E)-enoyl-CoA-producing]: V7AFY4_PHAVU, V7AMQ7_PHAVU, V7B6U5_PHAVU, V7B7N8_PHAVU, V7BI02_PHAVU
Phylloquinone metabolic process: V7AY44_PHAVU, V7AY84_PHAVU, V7B4Y5_PHAVU, V7C6J7_PHAVU, V7CKC5_PHAVU, V7CRI3_PHAVU
KR domain, and Exo-beta-D-glucosaminidase, Ig-fold domain: V7AMZ1_PHAVU, V7ANW9_PHAVU, V7ASJ1_PHAVU, V7AV03_PHAVU, V7AWK1_PHAVU, V7B1W5_PHAVU, V7B616_PHAVU, V7BG24_PHAVU, V7BGT8_PHAVU, V7BR41_PHAVU, V7C250_PHAVU, V7C254_PHAVU, V7C275_PHAVU, V7C279_PHAVU, V7C4D5_PHAVU, V7C4D9_PHAVU, V7C4N3_PHAVU, V7C5Q4_PHAVU, V7CR30_PHAVU, V7CS19_PHAVU
Mixed, incl. Exo-beta-D-glucosaminidase, Ig-fold domain, and Filament-like plant protein: V7AMZ1_PHAVU, V7ASJ1_PHAVU, V7AV03_PHAVU, V7B1W5_PHAVU, V7B616_PHAVU, V7BGT8_PHAVU, V7BR41_PHAVU, V7C250_PHAVU, V7C254_PHAVU, V7C5Q4_PHAVU, V7CR30_PHAVU, V7CS19_PHAVU
Mixed, incl. Ribosomal protein S2, bacteria/mitochondria/plastid, and Ribosomal_S15: V7AQ50_PHAVU, V7BBR7_PHAVU, V7BRV5_PHAVU, V7CD43_PHAVU, V7CJX7_PHAVU
Mixed, incl. Exo-beta-D-glucosaminidase, Ig-fold domain, and Filament-like plant protein: V7AV03_PHAVU, V7B1W5_PHAVU, V7B616_PHAVU, V7BGT8_PHAVU, V7BR41_PHAVU, V7C5Q4_PHAVU, V7CR30_PHAVU
KR domain, and NAD(P)-binding domain superfamily: V7C275_PHAVU, V7C279_PHAVU, V7C4D5_PHAVU, V7C4D9_PHAVU, V7C4N3_PHAVU
Tyrosine metabolism, and Limonene and pinene degradation: T2DLR9_PHAVU, T2DNF5_PHAVU, V7AD63_PHAVU, V7AGM5_PHAVU, V7AMG7_PHAVU, V7APU5_PHAVU, V7AUU6_PHAVU, V7AV39_PHAVU, V7AZG9_PHAVU, V7AZR5_PHAVU, V7B2A0_PHAVU, V7B338_PHAVU, V7B7L6_PHAVU, V7B9M5_PHAVU, V7BAS6_PHAVU, V7BBK7_PHAVU, V7BBP4_PHAVU, V7BBP8_PHAVU, V7BEB0_PHAVU, V7BHQ2_PHAVU, V7BJ84_PHAVU, V7BJC0_PHAVU, V7BJL3_PHAVU, V7BQ03_PHAVU, V7BQF7_PHAVU, V7BV13_PHAVU, V7BV40_PHAVU, V7BWF4_PHAVU, V7C006_PHAVU, V7C0E0_PHAVU, V7C2X6_PHAVU, V7C6I5_PHAVU, V7C7X9_PHAVU, V7C8F3_PHAVU, V7CBM0_PHAVU, V7CDL2_PHAVU, V7CDP0_PHAVU, V7CFG1_PHAVU, V7CGZ0_PHAVU, V7CLV1_PHAVU, V7CMC6_PHAVU, V7CNA9_PHAVU, V7CP07_PHAVU, V7CRL2_PHAVU, V7CTB5_PHAVU, V7CVR8_PHAVU, V7D0C5_PHAVU, V7D1G4_PHAVU
Formaldehyde metabolic process, and Limonene and pinene degradation: T2DLR9_PHAVU, T2DNF5_PHAVU, V7AD63_PHAVU, V7AGM5_PHAVU, V7AMG7_PHAVU, V7APU5_PHAVU, V7AUU6_PHAVU, V7AV39_PHAVU, V7AZR5_PHAVU, V7B338_PHAVU, V7B7L6_PHAVU, V7B9M5_PHAVU, V7BAS6_PHAVU, V7BHQ2_PHAVU, V7BJ84_PHAVU, V7BJC0_PHAVU, V7BJL3_PHAVU, V7BQ03_PHAVU, V7C006_PHAVU, V7C0E0_PHAVU, V7C2X6_PHAVU, V7C8F3_PHAVU, V7CDP0_PHAVU, V7CGZ0_PHAVU, V7CP07_PHAVU, V7CTB5_PHAVU, V7CVR8_PHAVU, V7D0C5_PHAVU, V7D1G4_PHAVU
Ethanol oxidation, and Limonene and pinene degradation: T2DLR9_PHAVU, V7AD63_PHAVU, V7AGM5_PHAVU, V7AMG7_PHAVU, V7APU5_PHAVU, V7AUU6_PHAVU, V7AV39_PHAVU, V7AZR5_PHAVU, V7B338_PHAVU, V7B7L6_PHAVU, V7B9M5_PHAVU, V7BAS6_PHAVU, V7BHQ2_PHAVU, V7BJ84_PHAVU, V7BQ03_PHAVU, V7C0E0_PHAVU, V7C2X6_PHAVU, V7C8F3_PHAVU, V7CDP0_PHAVU, V7CGZ0_PHAVU, V7CP07_PHAVU, V7CTB5_PHAVU, V7CVR8_PHAVU
Limonene and pinene degradation, and Ethanol oxidation: T2DLR9_PHAVU, V7AD63_PHAVU, V7AGM5_PHAVU, V7AMG7_PHAVU, V7AUU6_PHAVU, V7AV39_PHAVU, V7AZR5_PHAVU, V7B338_PHAVU, V7BHQ2_PHAVU, V7BJ84_PHAVU, V7BQ03_PHAVU, V7C0E0_PHAVU, V7C2X6_PHAVU, V7CDP0_PHAVU, V7CGZ0_PHAVU, V7CP07_PHAVU, V7CTB5_PHAVU, V7CVR8_PHAVU
Mixed, incl. Aldehyde dehydrogenase NAD(P)-dependent, and Pyruvate decarboxylase activity: V7AD63_PHAVU, V7AGM5_PHAVU, V7AMG7_PHAVU, V7AUU6_PHAVU, V7AZR5_PHAVU, V7B338_PHAVU, V7BHQ2_PHAVU, V7BQ03_PHAVU, V7C0E0_PHAVU, V7C2X6_PHAVU, V7CP07_PHAVU, V7CTB5_PHAVU
Pyruvate decarboxylase activity, and Aldehyde dehydrogenase NAD(P)-dependent: V7AGM5_PHAVU, V7AMG7_PHAVU, V7AZR5_PHAVU, V7B338_PHAVU, V7BQ03_PHAVU, V7C2X6_PHAVU, V7CP07_PHAVU
Fructose biosynthesis, and Serine esterase: T2DNF5_PHAVU, V7BJL3_PHAVU, V7C006_PHAVU, V7D0C5_PHAVU, V7D1G4_PHAVU
Copper amine oxidase, and Polyphenol oxidase: V7AZG9_PHAVU, V7B2A0_PHAVU, V7BBK7_PHAVU, V7BBP4_PHAVU, V7BBP8_PHAVU, V7BEB0_PHAVU, V7BQF7_PHAVU, V7BV13_PHAVU, V7BV40_PHAVU, V7BWF4_PHAVU, V7C6I5_PHAVU, V7C7X9_PHAVU, V7CBM0_PHAVU, V7CDL2_PHAVU, V7CFG1_PHAVU, V7CMC6_PHAVU, V7CNA9_PHAVU
Copper amine oxidase: V7AZG9_PHAVU, V7BBP4_PHAVU, V7BBP8_PHAVU, V7BV13_PHAVU, V7BV40_PHAVU, V7BWF4_PHAVU, V7C6I5_PHAVU, V7CBM0_PHAVU, V7CDL2_PHAVU, V7CFG1_PHAVU, V7CNA9_PHAVU
Copper amine oxidase, N2 domain, and Flavin amine oxidase: V7AZG9_PHAVU, V7BBP4_PHAVU, V7BV40_PHAVU, V7CDL2_PHAVU, V7CFG1_PHAVU
Methylglyoxal metabolic process, and Glyoxalase/Bleomycin resistance protein/Dihydroxybiphenyl dioxygenase: T2DNI1_PHAVU, T2DPS9_PHAVU, V7AEH1_PHAVU, V7AGB4_PHAVU, V7AT11_PHAVU, V7AVZ5_PHAVU, V7AX72_PHAVU, V7BBE3_PHAVU, V7BLU1_PHAVU, V7BP31_PHAVU, V7BU24_PHAVU, V7BZF8_PHAVU, V7C688_PHAVU, V7C731_PHAVU, V7C8Z8_PHAVU, V7C9W8_PHAVU, V7CMQ8_PHAVU, V7CQ27_PHAVU, V7CY09_PHAVU
Methylglyoxal metabolic process: T2DNI1_PHAVU, V7AEH1_PHAVU, V7AGB4_PHAVU, V7AT11_PHAVU, V7AVZ5_PHAVU, V7AX72_PHAVU, V7BBE3_PHAVU, V7BLU1_PHAVU, V7BP31_PHAVU, V7BZF8_PHAVU, V7C731_PHAVU, V7C9W8_PHAVU, V7CQ27_PHAVU, V7CY09_PHAVU
Hydroxyacylglutathione hydrolase activity, and Lactoylglutathione lyase activity: T2DNI1_PHAVU, V7AGB4_PHAVU, V7AVZ5_PHAVU, V7BLU1_PHAVU, V7CY09_PHAVU
Glyoxalase/Bleomycin resistance protein/Dioxygenase superfamily, and Hydroxyacylglutathione hydrolase: V7AT11_PHAVU, V7AX72_PHAVU, V7BBE3_PHAVU, V7BZF8_PHAVU, V7C9W8_PHAVU, V7CQ27_PHAVU
Tropinone reductase, and Carboxypeptidase: V7AER6_PHAVU, V7AFI1_PHAVU, V7AGB7_PHAVU, V7AHH9_PHAVU, V7AYY5_PHAVU, V7B3R9_PHAVU, V7B4H0_PHAVU, V7B6K6_PHAVU, V7B7M3_PHAVU, V7B7M8_PHAVU, V7BH14_PHAVU, V7BHZ4_PHAVU, V7BYM0_PHAVU, V7D1P7_PHAVU, V7D2I4_PHAVU, V7D2K0_PHAVU
Tropinone reductase, and Carboxypeptidase: V7AER6_PHAVU, V7AGB7_PHAVU, V7AYY5_PHAVU, V7B3R9_PHAVU, V7B7M3_PHAVU, V7B7M8_PHAVU, V7BH14_PHAVU, V7BHZ4_PHAVU, V7BYM0_PHAVU, V7D1P7_PHAVU, V7D2K0_PHAVU
Tropinone reductase, and Serine carboxypeptidases, histidine active site: V7AER6_PHAVU, V7BH14_PHAVU, V7BHZ4_PHAVU, V7D1P7_PHAVU, V7D2K0_PHAVU
NADPH-dependent oxidoreductase AOR-like, and NADPH:quinone reductase activity: T2DLS9_PHAVU, V7AJT2_PHAVU, V7B553_PHAVU, V7BYH8_PHAVU, V7C100_PHAVU
Carbonyl reductase [NADPH] 1-like, and KR domain: V7AS32_PHAVU, V7B1E5_PHAVU, V7BHU2_PHAVU, V7C3A8_PHAVU, V7CPT2_PHAVU
Mixed, incl. Ribosomal protein S5/S7, eukaryotic/archaeal, and Ribosomal protein S10, conserved site: V7AH36_PHAVU, V7ASL7_PHAVU, V7AXG5_PHAVU, V7B0K4_PHAVU, V7BEA6_PHAVU, V7BFB1_PHAVU, V7BFQ0_PHAVU, V7BG17_PHAVU, V7BIH4_PHAVU, V7BKR9_PHAVU, V7BPV3_PHAVU, V7BV97_PHAVU, V7C7F6_PHAVU, V7CCC6_PHAVU, V7CSB4_PHAVU, V7CVJ0_PHAVU
Coenzyme A biosynthetic process, and Pantothenate metabolic process: V7APC1_PHAVU, V7AQM2_PHAVU, V7ASD1_PHAVU, V7AU14_PHAVU, V7AWC2_PHAVU, V7AWN9_PHAVU, V7B2B5_PHAVU, V7B663_PHAVU, V7BGR9_PHAVU, V7C2L2_PHAVU, V7C6F1_PHAVU, V7CET2_PHAVU, V7CFM9_PHAVU, V7CQB8_PHAVU, V7CSQ6_PHAVU, V7CYX6_PHAVU, V7D0A4_PHAVU
Coenzyme A biosynthetic process, and Pantothenate metabolic process: V7APC1_PHAVU, V7AQM2_PHAVU, V7ASD1_PHAVU, V7AWN9_PHAVU, V7B2B5_PHAVU, V7B663_PHAVU, V7BGR9_PHAVU, V7C6F1_PHAVU, V7CET2_PHAVU, V7CFM9_PHAVU, V7CYX6_PHAVU, V7D0A4_PHAVU
Coenzyme A biosynthetic process: V7ASD1_PHAVU, V7AWN9_PHAVU, V7B2B5_PHAVU, V7B663_PHAVU, V7CET2_PHAVU
Mixed, incl. Ribosomal protein S10, conserved site, and Translation initiation factor 3: V7AH36_PHAVU, V7ASL7_PHAVU, V7BEA6_PHAVU, V7BFB1_PHAVU, V7BFQ0_PHAVU, V7BG17_PHAVU, V7BKR9_PHAVU, V7BPV3_PHAVU, V7C7F6_PHAVU, V7CCC6_PHAVU, V7CVJ0_PHAVU
Iron-sulfur cluster assembly, and BolA protein: V7AMR5_PHAVU, V7ANF7_PHAVU, V7ANR8_PHAVU, V7AQ95_PHAVU, V7ARC8_PHAVU, V7AWF3_PHAVU, V7AXP4_PHAVU, V7AYS7_PHAVU, V7B0S1_PHAVU, V7B3W8_PHAVU, V7B4E7_PHAVU, V7B545_PHAVU, V7BCR8_PHAVU, V7BHN7_PHAVU, V7BHU4_PHAVU, V7BID1_PHAVU, V7BJ31_PHAVU, V7BL34_PHAVU, V7BNA5_PHAVU, V7BNP2_PHAVU, V7BRC4_PHAVU, V7BVY7_PHAVU, V7BXC6_PHAVU, V7C311_PHAVU, V7C4P6_PHAVU, V7C7B1_PHAVU, V7C8M7_PHAVU, V7CAA5_PHAVU, V7CBA0_PHAVU, V7CER7_PHAVU, V7CEX8_PHAVU, V7CF34_PHAVU, V7CF39_PHAVU, V7CFY2_PHAVU, V7CI23_PHAVU, V7CJE0_PHAVU, V7CMP2_PHAVU, V7CNM7_PHAVU, V7CQ43_PHAVU, V7CQW0_PHAVU, V7CS67_PHAVU, V7CT70_PHAVU, NBP35, V7CWZ3_PHAVU, V7CXN6_PHAVU, V7CYF9_PHAVU, V7CYV6_PHAVU, V7CZZ9_PHAVU, V7D045_PHAVU, V7D053_PHAVU, V7D2G1_PHAVU
Iron-sulfur cluster assembly, and Mo-molybdopterin cofactor sulfurase activity: V7ANR8_PHAVU, V7AWF3_PHAVU, V7AXP4_PHAVU, V7AYS7_PHAVU, V7B0S1_PHAVU, V7B545_PHAVU, V7BCR8_PHAVU, V7BHN7_PHAVU, V7BHU4_PHAVU, V7BID1_PHAVU, V7BL34_PHAVU, V7BRC4_PHAVU, V7BVY7_PHAVU, V7C4P6_PHAVU, V7C7B1_PHAVU, V7C8M7_PHAVU, V7CAA5_PHAVU, V7CBA0_PHAVU, V7CER7_PHAVU, V7CEX8_PHAVU, V7CF34_PHAVU, V7CF39_PHAVU, V7CFY2_PHAVU, V7CQ43_PHAVU, V7CS67_PHAVU, V7CT70_PHAVU, V7CWZ3_PHAVU, V7CXN6_PHAVU, V7CYF9_PHAVU, V7CYV6_PHAVU, V7CZZ9_PHAVU, V7D045_PHAVU, V7D2G1_PHAVU
Iron-sulfur cluster assembly, and Cysteine catabolic process: V7ANR8_PHAVU, V7AWF3_PHAVU, V7AXP4_PHAVU, V7AYS7_PHAVU, V7B0S1_PHAVU, V7B545_PHAVU, V7BCR8_PHAVU, V7BHN7_PHAVU, V7BHU4_PHAVU, V7BL34_PHAVU, V7BRC4_PHAVU, V7BVY7_PHAVU, V7C4P6_PHAVU, V7C7B1_PHAVU, V7C8M7_PHAVU, V7CBA0_PHAVU, V7CER7_PHAVU, V7CEX8_PHAVU, V7CS67_PHAVU, V7CT70_PHAVU, V7CWZ3_PHAVU, V7CXN6_PHAVU, V7CYF9_PHAVU, V7CYV6_PHAVU, V7CZZ9_PHAVU, V7D045_PHAVU, V7D2G1_PHAVU
Iron-sulfur cluster assembly, and Cysteine catabolic process: V7AXP4_PHAVU, V7AYS7_PHAVU, V7B0S1_PHAVU, V7B545_PHAVU, V7BCR8_PHAVU, V7BHN7_PHAVU, V7BHU4_PHAVU, V7BL34_PHAVU, V7BRC4_PHAVU, V7BVY7_PHAVU, V7C7B1_PHAVU, V7C8M7_PHAVU, V7CBA0_PHAVU, V7CEX8_PHAVU, V7CS67_PHAVU, V7CT70_PHAVU, V7CWZ3_PHAVU, V7CXN6_PHAVU, V7CYF9_PHAVU, V7CYV6_PHAVU, V7D045_PHAVU, V7D2G1_PHAVU
Iron-sulfur cluster assembly: V7AXP4_PHAVU, V7AYS7_PHAVU, V7B0S1_PHAVU, V7B545_PHAVU, V7BCR8_PHAVU, V7BL34_PHAVU, V7BRC4_PHAVU, V7C7B1_PHAVU, V7C8M7_PHAVU, V7CBA0_PHAVU, V7CEX8_PHAVU, V7CS67_PHAVU, V7CWZ3_PHAVU, V7CXN6_PHAVU, V7CYF9_PHAVU, V7D045_PHAVU
Mitochondrial iron-sulfur cluster biogenesis: V7AXP4_PHAVU, V7B0S1_PHAVU, V7B545_PHAVU, V7BL34_PHAVU, V7C8M7_PHAVU, V7CBA0_PHAVU, V7CEX8_PHAVU, V7CWZ3_PHAVU, V7CYF9_PHAVU, V7D045_PHAVU
Mitochondrial iron-sulfur cluster biogenesis: V7B0S1_PHAVU, V7C8M7_PHAVU, V7CBA0_PHAVU, V7CEX8_PHAVU, V7CWZ3_PHAVU
Cysteine catabolic process, and D-cysteine desulfhydrase activity: V7BHN7_PHAVU, V7BHU4_PHAVU, V7BVY7_PHAVU, V7CT70_PHAVU, V7CYV6_PHAVU, V7D2G1_PHAVU
Mo-molybdopterin cofactor sulfurase activity, and SUF system FeS cluster assembly, SufBD: V7ANR8_PHAVU, V7AWF3_PHAVU, V7C4P6_PHAVU, V7CER7_PHAVU, V7CZZ9_PHAVU
